Pathway: Arginine biosynthesis - Bartonella vinsonii subsp. berkhoffii
KEGG pathway bvn00220
Organism: Bartonella vinsonii subsp. berkhoffii (Prokaryotes > Bacteria > Alphaproteobacteria > Bartonella)
The steps and any description are KEGG's general ones. This genome's genes are matched to them by orthology.
Class: Metabolism > Amino acid metabolism

[Ornithine biosynthesis, glutamate => ornithine (module M00028, complete in this genome)]
(1) L-Glutamate => N-Acetyl-L-glutamate. Acetyl-CoA + L-Glutamate <=> CoA + N-Acetyl-L-glutamate (R00259, EC 2.3.1.1). Catalysed by glutamate N-acetyltransferase / amino-acid N-acetyltransferase: argJ (BVwin_01810).
(2) N-Acetyl-L-glutamate => N-Acetyl-L-glutamate 5-phosphate. ATP + N-Acetyl-L-glutamate <=> ADP + N-Acetyl-L-glutamate 5-phosphate (R02649, EC 2.7.2.8). Catalysed by acetylglutamate kinase: argB (BVwin_00610).
(3) N-Acetyl-L-glutamate 5-phosphate => N-Acetyl-L-glutamate 5-semialdehyde. N-Acetyl-L-glutamate 5-semialdehyde + Orthophosphate + NADP+ <=> N-Acetyl-L-glutamate 5-phosphate + NADPH + H+ (R03443, EC 1.2.1.38). Catalysed by N-acetyl-gamma-glutamyl-phosphate reductase: argC (BVwin_08180).
(4) N-Acetyl-L-glutamate 5-semialdehyde => N-Acetylornithine. N-Acetylornithine + 2-Oxoglutarate <=> N-Acetyl-L-glutamate 5-semialdehyde + L-Glutamate (R02283, EC 2.6.1.11). Catalysed by acetylornithine/N-succinyldiaminopimelate aminotransferase: argD (BVwin_00970).
(5) N-Acetylornithine <=> L-Ornithine. N-Acetylornithine + L-Glutamate <=> L-Ornithine + N-Acetyl-L-glutamate (R02282, EC 2.3.1.35). Catalysed by glutamate N-acetyltransferase / amino-acid N-acetyltransferase: argJ.

[Ornithine-ammonia cycle (module M00978, partly present)]
(1) Ammonia => L-Glutamine. ATP + L-Glutamate + Ammonia <=> ADP + Orthophosphate + L-Glutamine (R00253, EC 6.3.1.2). Catalysed by glutamine synthetase: glnA1 (BVwin_02860), glnA2 (BVwin_08920).
(2) L-Glutamine => Carbamoyl phosphate. 2 ATP + L-Glutamine + HCO3- + H2O <=> 2 ADP + Orthophosphate + L-Glutamate + Carbamoyl phosphate (R00575, EC 6.3.5.5). Catalysed by carbamoyl-phosphate synthase large subunit: carB (BVwin_09940); carbamoyl-phosphate synthase small subunit: carA (BVwin_09910).
(3) Carbamoyl phosphate => L-Citrulline. Reaction R01398. No gene is listed for this step.
(4) L-Citrulline => N-(L-Arginino)succinate. ATP + L-Citrulline + L-Aspartate <=> AMP + Diphosphate + N-(L-Arginino)succinate (R01954, EC 6.3.4.5). Catalysed by argininosuccinate synthase: argG (BVwin_00210).
(5) N-(L-Arginino)succinate => L-Arginine. Reaction R01086. No gene is listed for this step.
(6) L-Arginine => CO2 + Ammonia. Reaction R13308. No gene is listed for this step.

[Further reactions]
* L-Glutamate <=> Ammonia. L-Glutamate + NAD+ + H2O <=> 2-Oxoglutarate + Ammonia + NADH + H+ (R00243, EC 1.4.1.2). Catalysed by glutamate dehydrogenase: BVwin_14550.
* L-Glutamine => Ammonia. L-Glutamine + H2O <=> L-Glutamate + Ammonia (R00256, EC 3.5.1.2, 6.3.5.5). Catalysed by carbamoyl-phosphate synthase large subunit: carB; carbamoyl-phosphate synthase small subunit: carA; phosphoribosylformylglycinamidine synthase subunit PurQ / glutaminase: purQ (BVwin_08550).
* 2-Oxoglutarate => L-Glutamate. L-Aspartate + 2-Oxoglutarate <=> Oxaloacetate + L-Glutamate (R00355, EC 2.6.1.1). Catalysed by aspartate aminotransferase: aatA (BVwin_09960).

[Modules complete in this genome]
* Ornithine biosynthesis, glutamate => ornithine (M00028)
